Isoprenoid biosynthesis in Methanolobus zinderi DSM 21339

Genome GCF_013388255.1 (Euryarchaeota); 6 of 18 orthologous groups present.

- GldA, Glycerol dehydrogenase (COG0371; EC 1.1.1.6): HWN40_RS03715 (WP_176966263.1, 352 aa)
  glycerol + NAD(+) = dihydroxyacetone + NADH + H(+)
- PksG, 3-hydroxy-3-methylglutaryl CoA synthase (COG3425; EC 2.3.3.10): HWN40_RS00685 (WP_176963955.1, 349 aa)
  acetoacetyl-CoA + acetyl-CoA + H2O = (3S)-3-hydroxy-3-methylglutaryl-CoA + CoA + H(+)
- HMG1, Hydroxymethylglutaryl-CoA reductase (COG1257; EC 1.1.1.34): HWN40_RS08650 (WP_176965360.1, 414 aa)
  (R)-mevalonate + 2 NADP(+) + CoA = (3S)-3-hydroxy-3-methylglutaryl-CoA + 2 NADPH + 2 H(+)
- ERG12, Mevalonate kinase (COG1577; EC 2.7.1.36): HWN40_RS04235 (WP_176964578.1, 302 aa)
  (R)-mevalonate + ATP = (R)-5-phosphomevalonate + ADP + H(+)
- LldD, Isopentenyl-diphosphate delta-isomerase (COG1304; EC 5.3.3.2): HWN40_RS04225 (WP_176966273.1, 369 aa)
  isopentenyl diphosphate = dimethylallyl diphosphate
- IspA, Geranylgeranyl pyrophosphate synthase (COG0142; EC 2.5.1.10): HWN40_RS04215 (WP_176964575.1, 321 aa), HWN40_RS09445 (WP_176965498.1, 296 aa)
  isopentenyl diphosphate + (2E)-geranyl diphosphate = (2E,6E)-farnesyl diphosphate + diphosphate
Not found in this genome: GlpA (COG0578), GpsA (COG0240), DAK1 (COG2376), ERG8 (COG3890), MVD1 (COG3407), Idi (COG1443), Dxr (COG0743), IspD (COG1211), IspE (COG1947), IspF (COG0245), IspG (COG0821), IspH (COG0761)
